Pathway: Glyoxylate and dicarboxylate metabolism - Campylobacter bilis
KEGG pathway cbii00630
Organism: Campylobacter bilis (Prokaryotes > Bacteria > Campylobacterota > Campylobacter)
Projected from a reference pathway through KEGG orthologs, so not all of it need apply to this organism.
Only part of this genome's gene assignments is listed here.
Class: Metabolism > Carbohydrate metabolism

## Reactions
Hydrogen peroxide => Oxygen. 2 Hydrogen peroxide <=> Oxygen + 2 H2O (R00009, EC 1.11.1.6). Catalysed by catalase: ACEN41_05960.
Glycine => L-Serine. 5,10-Methylenetetrahydrofolate + Glycine + H2O <=> Tetrahydrofolate + L-Serine (R00945, EC 2.1.2.1). Catalysed by glycine hydroxymethyltransferase: ACEN41_01515.
Citrate <=> cis-Aconitate. Citrate <=> cis-Aconitate + H2O (R01325, EC 4.2.1.3). Catalysed by aconitate hydratase 2 / 2-methylisocitrate dehydratase: ACEN41_03550.
cis-Aconitate <=> Isocitrate. Isocitrate <=> cis-Aconitate + H2O (R01900, EC 4.2.1.3). Catalysed by aconitate hydratase 2 / 2-methylisocitrate dehydratase: ACEN41_03550.
(S)-Malate <=> Oxaloacetate. (S)-Malate + NAD+ <=> Oxaloacetate + NADH + H+ (R00342, EC 1.1.1.37). Catalysed by malate dehydrogenase: ACEN41_02160.
Formate <=> CO2. Formate + NAD+ <=> H+ + CO2 + NADH (R00519, EC 1.17.1.9). Catalysed by formate dehydrogenase major subunit: ACEN41_06625; formate dehydrogenase iron-sulfur subunit: fdh3B (ACEN41_06620); formate dehydrogenase subunit gamma: ACEN41_06615.
L-Glutamate => L-Glutamine. ATP + L-Glutamate + Ammonia <=> ADP + Orthophosphate + L-Glutamine (R00253, EC 6.3.1.2). Catalysed by glutamine synthetase: glnA (ACEN41_02985).
N-Formylderivatives => Formate. 10-Formyltetrahydrofolate + H2O <=> Formate + Tetrahydrofolate (R00944, EC 3.5.1.10). Catalysed by formyltetrahydrofolate deformylase: purU (ACEN41_03370).
